Organism: Rattus norvegicus (translated from human by orthology)
Evidence: text mining, prediction, high-throughput screens or automatic expansion of pathway diagrams; not curated as such by hand

Text-mined or predicted regulation:
- Transcription factors without a cited paper, each regulates transcription of [this gene product]: A0A8I5ZMQ8 [PAZAR, DoRothEA confidence D]

Target: A6HQG2
Identifier: A6HQG2